AGORA2 Neisseria macacae ATCC 33926: Transport, periplasmatic (part 1 of 2)
Organism: Neisseria macacae ATCC 33926
256 reactions.
Reactions are grouped by the subsystem they have in other AGORA2 strains.

- 2-Demethylmenaquinone 8 [extracellular] <=> 2-Demethylmenaquinone 8 [periplasm]. 2-Demethylmenaquinone 8 diffusion extracellular to periplasm, no gene assigned.
- 2-Demethylmenaquinone 8 [periplasm] + ATP [cytoplasm] + H2O [cytoplasm] => 2-Demethylmenaquinone 8 [cytoplasm] + ADP [cytoplasm] + H+ [cytoplasm] + phosphate [cytoplasm]. 2-Demethylmenaquinone 8 uptake via ABC transporter, periplasmatic, no gene assigned.
- L-dopa [extracellular] <=> L-dopa [periplasm]. L-dopa diffusion extracellular to periplasm, no gene assigned.
- L-dopa [periplasm] + H+ [periplasm] => L-dopa [cytoplasm] + H+ [cytoplasm]. L-Dopa transport in via proton symport, periplasmatic, no gene assigned.
- 5-hydroxy-L-tryptophan [extracellular] <=> 5-hydroxy-L-tryptophan [periplasm]. 5-hydroxy-L-tryptophan diffusion extracellular to periplasm, no gene assigned.
- 5-hydroxy-L-tryptophan [periplasm] + H+ [periplasm] => 5-hydroxy-L-tryptophan [cytoplasm] + H+ [cytoplasm]. L-Dopa transport in via proton symport, periplasmatic, no gene assigned.
- 7-Aminoclonazepam [extracellular] <=> 7-Aminoclonazepam [periplasm]. 7-Aminoclonazepam diffusion extracellular to periplasm, no gene assigned.
- 7-Aminoclonazepam [periplasm] <=> 7-Aminoclonazepam [cytoplasm]. 7-Aminoclonazepam transport, reversible, hypothetical reaction, periplasmatic, no gene assigned.
- Acetaldehyde [extracellular] <=> Acetaldehyde [periplasm]. acetaldehyde diffusion extracellular to periplasm, no gene assigned.
- Acetaldehyde [periplasm] <=> Acetaldehyde [cytoplasm]. Acetaldehyde Reversible Transport, periplasmatic, no gene assigned.
- N-acetyl-D-glucosamine [extracellular] <=> N-acetyl-D-glucosamine [periplasm]. N-acetyl-D-glucosamine diffusion extracellular to periplasm, no gene assigned.
- N-acetyl-D-glucosamine [periplasm] + Phosphoenolpyruvate [cytoplasm] => N-acetyl-D-glucosamine 6-phosphate(2-) [cytoplasm] + Pyruvate [cytoplasm]. N-Acetyl-D-glucosamine transport via PEP:Pyr PTS, periplasmatic, no gene assigned.
- Acetate [extracellular] <=> Acetate [periplasm]. acetate diffusion extracellular to periplasm, no gene assigned.
- Acetate [periplasm] <=> Acetate [cytoplasm]. acetate transporter, periplasmatic, no gene assigned.
- 2-Oxoglutarate [extracellular] <=> 2-Oxoglutarate [periplasm]. 2-Oxoglutarate diffusion extracellular to periplasm, no gene assigned.
- 2-Oxoglutarate [periplasm] + H+ [periplasm] <=> 2-Oxoglutarate [cytoplasm] + H+ [cytoplasm]. 2-oxoglutarate reversible transport via symport, periplasmatic, no gene assigned.
- L-alanyl-L-aspartate [extracellular] <=> L-alanyl-L-aspartate [periplasm]. L-alanyl-L-aspartate diffusion extracellular to periplasm, no gene assigned.
- L-alanyl-L-aspartate [periplasm] + ATP [cytoplasm] + H2O [cytoplasm] => ADP [cytoplasm] + L-alanyl-L-aspartate [cytoplasm] + H+ [cytoplasm] + phosphate [cytoplasm]. L-alanyl-L-aspartate transport via ABC system, periplasmatic, no gene assigned.
- L-alanyl-L-glutamine [extracellular] <=> L-alanyl-L-glutamine [periplasm]. L-alanyl-L-glutamine diffusion extracellular to periplasm, no gene assigned.
- L-alanyl-L-glutamine [periplasm] + ATP [cytoplasm] + H2O [cytoplasm] => ADP [cytoplasm] + L-alanyl-L-glutamine [cytoplasm] + H+ [cytoplasm] + phosphate [cytoplasm]. L-alanyl-L-glutamine transport via ABC system, periplasmatic, no gene assigned.
- L-alanyl-L-glutamate [extracellular] <=> L-alanyl-L-glutamate [periplasm]. L-alanyl-L-glutamate diffusion extracellular to periplasm, no gene assigned.
- L-alanyl-L-glutamate [periplasm] + ATP [cytoplasm] + H2O [cytoplasm] => ADP [cytoplasm] + L-alanyl-L-glutamate [cytoplasm] + H+ [cytoplasm] + phosphate [cytoplasm]. L-alanyl-L-glutamate transport via ABC system, periplasmatic, no gene assigned.
- L-alanylglycine [extracellular] <=> L-alanylglycine [periplasm]. L-alanylglycine diffusion extracellular to periplasm, no gene assigned.
- L-alanylglycine [periplasm] + ATP [cytoplasm] + H2O [cytoplasm] => ADP [cytoplasm] + L-alanylglycine [cytoplasm] + H+ [cytoplasm] + phosphate [cytoplasm]. L-alanylglycine transport via ABC system, periplasmatic, no gene assigned.
- L-alanyl-L-histidine [extracellular] <=> L-alanyl-L-histidine [periplasm]. L-alanyl-L-histidine diffusion extracellular to periplasm, no gene assigned.
- L-alanyl-L-histidine [periplasm] + ATP [cytoplasm] + H2O [cytoplasm] => ADP [cytoplasm] + L-alanyl-L-histidine [cytoplasm] + H+ [cytoplasm] + phosphate [cytoplasm]. L-alanyl-L-histidine transport via ABC system, periplasmatic, no gene assigned.
- L-alanyl-L-leucine [extracellular] <=> L-alanyl-L-leucine [periplasm]. L-alanyl-L-leucine diffusion extracellular to periplasm, no gene assigned.
- L-alanyl-L-leucine [periplasm] + ATP [cytoplasm] + H2O [cytoplasm] => ADP [cytoplasm] + L-alanyl-L-leucine [cytoplasm] + H+ [cytoplasm] + phosphate [cytoplasm]. L-alanyl-L-leucine transport via ABC system, periplasmatic, no gene assigned.
- L-alanyl-L-threonine [extracellular] <=> L-alanyl-L-threonine [periplasm]. L-alanyl-L-threonine diffusion extracellular to periplasm, no gene assigned.
- L-alanyl-L-threonine [periplasm] + ATP [cytoplasm] + H2O [cytoplasm] => ADP [cytoplasm] + L-alanyl-L-threonine [cytoplasm] + H+ [cytoplasm] + phosphate [cytoplasm]. L-alanyl-L-threonine transport via ABC system, periplasmatic, no gene assigned.
- L-alanine [extracellular] <=> L-alanine [periplasm]. L-alanine diffusion extracellular to periplasm, no gene assigned.
- L-alanine [periplasm] + Sodium [periplasm] <=> L-alanine [cytoplasm] + Sodium [cytoplasm]. Alanine-Sodium symporter, periplasmatic, no gene assigned.
- 7-Amino Nitrozepam [extracellular] <=> 7-Amino Nitrozepam [periplasm]. 7-Amino Nitrozepam diffusion extracellular to periplasm, no gene assigned.
- 7-Amino Nitrozepam [periplasm] <=> 7-Amino Nitrozepam [cytoplasm]. 7-Amino Nitrozepam transport, reversible, hypothetical reaction, periplasmatic, no gene assigned.
- Arbutin [extracellular] <=> Arbutin [periplasm]. Arbutin diffusion extracellular to periplasm, no gene assigned.
- Arbutin [periplasm] + Phosphoenolpyruvate [cytoplasm] => Arbutin 6-phosphate [cytoplasm] + Pyruvate [cytoplasm]. arbutin transport via PEP:Pyr PTS, periplasmatic, no gene assigned.
- L-asparagine [extracellular] <=> L-asparagine [periplasm]. L-asparagine diffusion extracellular to periplasm, no gene assigned.
- L-asparagine [periplasm] + H+ [periplasm] <=> L-asparagine [cytoplasm] + H+ [cytoplasm]. L-asparagine reversible transport via proton symport, periplasmatic, no gene assigned.
- L-aspartate [extracellular] <=> L-aspartate [periplasm]. L-aspartate diffusion extracellular to periplasm, no gene assigned.
- L-aspartate [periplasm] + H+ [periplasm] <=> L-aspartate [cytoplasm] + H+ [cytoplasm]. L-aspartate reversible transport via proton symport, periplasmatic, no gene assigned.
- calcium(2+) [extracellular] <=> calcium(2+) [periplasm]. calcium(2+) diffusion extracellular to periplasm (EC 3.6.3.8), no gene assigned.
- calcium(2+) [periplasm] + H+ [cytoplasm] => calcium(2+) [cytoplasm] + H+ [periplasm]. Calcium transport via proton antiport, irreversible, periplasmatic, no gene assigned.
- Cadmium [extracellular] <=> Cadmium [periplasm]. Cadmium diffusion extracellular to periplasm, no gene assigned.
- Cadmium [cytoplasm] + H+ [periplasm] + potassium [periplasm] <=> Cadmium [periplasm] + H+ [cytoplasm] + potassium [cytoplasm]. cadmium transport out via antiport, reversible, periplasmatic, no gene assigned.
- potassium [periplasm] <=> potassium [cytoplasm]. potassium transport via uniport reversible (facilitated diffusion), periplasmatic, no gene assigned.
- H+ [periplasm] + potassium [cytoplasm] => H+ [cytoplasm] + potassium [periplasm]. potassium proton antiporter irreversible, periplasmatic, no gene assigned.
- potassium [extracellular] <=> potassium [periplasm]. potassium diffusion extracellular to periplasm, no gene assigned.
- H+ [periplasm] + potassium [periplasm] + Zinc [cytoplasm] <=> H+ [cytoplasm] + potassium [cytoplasm] + Zinc [periplasm]. ZN2t4, periplasmatic, no gene assigned.
- Zinc [extracellular] <=> Zinc [periplasm]. Zinc diffusion extracellular to periplasm, no gene assigned.
- ATP [cytoplasm] + H2O [cytoplasm] + Zinc [periplasm] => ADP [cytoplasm] + H+ [cytoplasm] + phosphate [cytoplasm] + Zinc [cytoplasm]. zinc transport via ABC system, periplasmatic (EC 3.6.3.5), no gene assigned.
- L-cysteinylglycine [extracellular] <=> L-cysteinylglycine [periplasm]. L-cysteinylglycine diffusion extracellular to periplasm, no gene assigned.
- ATP [cytoplasm] + L-cysteinylglycine [periplasm] + H2O [cytoplasm] => ADP [cytoplasm] + L-cysteinylglycine [cytoplasm] + H+ [cytoplasm] + phosphate [cytoplasm]. L-cysteinylglycine transport via ABC system, periplasmatic, no gene assigned.
- Chloramphenicol [extracellular] <=> Chloramphenicol [periplasm]. Chloramphenicol diffusion extracellular to periplasm, no gene assigned.
- Chloramphenicol [periplasm] <=> Chloramphenicol [cytoplasm]. Chloramphenicol transport, reversible, hypothetical reaction, periplasmatic, no gene assigned.
- Choline [extracellular] <=> Choline [periplasm]. Choline diffusion extracellular to periplasm, no gene assigned.
- Choline [periplasm] + H+ [periplasm] <=> Choline [cytoplasm] + H+ [cytoplasm]. choline transport via proton symport, reversible, periplasmatic, no gene assigned.
- Citrate [extracellular] <=> Citrate [periplasm]. Citrate diffusion extracellular to periplasm, no gene assigned.
- ATP [cytoplasm] + 2 Citrate [periplasm] + Fe3+ [periplasm] + H2O [cytoplasm] => ADP [cytoplasm] + 2 Citrate [cytoplasm] + Fe3+ [cytoplasm] + H+ [cytoplasm] + phosphate [cytoplasm]. iron (III) dicitrate transport via ABC system, periplasmatic, no gene assigned.
- Chloride [extracellular] <=> Chloride [periplasm]. Chloride diffusion extracellular to periplasm, no gene assigned.
- Chloride [periplasm] <=> Chloride [cytoplasm]. Major Facilitator(MFS) TCDB:2.A.1.14.6, periplasmatic, no gene assigned.
- CO2 [extracellular] <=> CO2 [periplasm]. carbon dioxide diffusion extracellular to periplasm, no gene assigned.
- CO2 [periplasm] <=> CO2 [cytoplasm]. CO2 Transporter via Diffusion, periplasmatic, no gene assigned.
- Co2+ [extracellular] <=> Co2+ [periplasm]. Co2+ diffusion extracellular to periplasm, no gene assigned.
- Co2+ [cytoplasm] <=> Co2+ [periplasm]. cobalt transport in/out via permease (no H+), periplasmatic, no gene assigned.
- Cu2+ [extracellular] <=> Cu2+ [periplasm]. Cu2+ diffusion extracellular to periplasm, no gene assigned.
- ATP [cytoplasm] + Cu2+ [periplasm] + H2O [cytoplasm] => ADP [cytoplasm] + Cu2+ [cytoplasm] + H+ [cytoplasm] + phosphate [cytoplasm]. Copper transport via ABC system, periplasmatic, no gene assigned.
- ATP [cytoplasm] + Cu2+ [cytoplasm] + H2O [cytoplasm] => ADP [cytoplasm] + Cu2+ [periplasm] + H+ [cytoplasm] + phosphate [cytoplasm]. Copper export via ATPase, periplasmatic, no gene assigned.
- Clonazepam [extracellular] <=> Clonazepam [periplasm]. Clonazepam diffusion extracellular to periplasm, no gene assigned.
- Clonazepam [periplasm] <=> Clonazepam [cytoplasm]. Clonazepam transport, reversible, hypothetical reaction, periplasmatic, no gene assigned.
- Dopamine [cytoplasm] + H+ [cytoplasm] => Dopamine [periplasm] + H+ [periplasm]. Dopamine transport out via proton symport, periplasmatic, no gene assigned.
- Dopamine [extracellular] <=> Dopamine [periplasm]. Dopamine diffusion extracellular to periplasm, no gene assigned.
- Ethanol [extracellular] <=> Ethanol [periplasm]. ethanol diffusion extracellular to periplasm, no gene assigned.
- Ethanol [periplasm] + H+ [periplasm] <=> Ethanol [cytoplasm] + H+ [cytoplasm]. ethanol reversible transport via proton symport, periplasmatic, no gene assigned.
- Fe2+ [extracellular] <=> Fe2+ [periplasm]. Fe2+ diffusion extracellular to periplasm, no gene assigned.
- ATP [cytoplasm] + Fe2+ [periplasm] + H2O [cytoplasm] => ADP [cytoplasm] + Fe2+ [cytoplasm] + H+ [cytoplasm] + phosphate [cytoplasm]. iron (II) transport via ABC system, periplasmatic, no gene assigned.
- Fe3+ [extracellular] <=> Fe3+ [periplasm]. Fe3+ diffusion extracellular to periplasm, no gene assigned.
- ATP [cytoplasm] + Fe3+ [periplasm] + H2O [cytoplasm] => ADP [cytoplasm] + Fe3+ [cytoplasm] + H+ [cytoplasm] + phosphate [cytoplasm]. iron (III) transport via ABC system, periplasmatic (EC 3.6.3.30), no gene assigned.
- Fe3+ [periplasm] => Fe3+ [cytoplasm]. iron III transport, periplasmatic, no gene assigned.
- Formate [extracellular] <=> Formate [periplasm]. Formate diffusion extracellular to periplasm, no gene assigned.
- Formate [periplasm] + H+ [periplasm] <=> Formate [cytoplasm] + H+ [cytoplasm]. formate transport in via proton symport, periplasmatic, no gene assigned.
- D-Fructose [extracellular] <=> D-Fructose [periplasm]. D-Fructose diffusion extracellular to periplasm, no gene assigned.
- D-Fructose [periplasm] + Phosphoenolpyruvate [cytoplasm] => D-Fructose 1-phosphate [cytoplasm] + Pyruvate [cytoplasm]. D-fructose transport via PEP:Pyr PTS, periplasmatic, no gene assigned.
- Fumarate [extracellular] <=> Fumarate [periplasm]. Fumarate diffusion extracellular to periplasm, no gene assigned.
- Fumarate [periplasm] + H+ [periplasm] <=> Fumarate [cytoplasm] + H+ [cytoplasm]. fumarate reversible transport via symport, periplasmatic, no gene assigned.
- galactitol [extracellular] <=> galactitol [periplasm]. galactitol diffusion extracellular to periplasm, no gene assigned.
- galactitol [periplasm] + Phosphoenolpyruvate [cytoplasm] => Galactitol 1-phosphate [cytoplasm] + Pyruvate [cytoplasm]. Galactitol transport via PEP:Pyr PTS, periplasmatic, no gene assigned.
- D-Galactose [extracellular] <=> D-Galactose [periplasm]. D-Galactose diffusion extracellular to periplasm, no gene assigned.
- D-Galactose [periplasm] + 2 H+ [periplasm] <=> D-Galactose [cytoplasm] + 2 H+ [cytoplasm]. D-Galactose Transport via Proton Symport, periplasmatic, no gene assigned.
- D-Glucosamine [extracellular] <=> D-Glucosamine [periplasm]. D-Glucosamine diffusion extracellular to periplasm, no gene assigned.
- D-Glucosamine [periplasm] + Phosphoenolpyruvate [cytoplasm] => D-Glucosamine 6-phosphate [cytoplasm] + Pyruvate [cytoplasm]. D-glucosamine transport via PEP:Pyr PTS, periplasmatic, no gene assigned.
- glycolaldehyde [extracellular] <=> glycolaldehyde [periplasm]. glycolaldehyde diffusion extracellular to periplasm, no gene assigned.
- glycolaldehyde [periplasm] <=> glycolaldehyde [cytoplasm]. Glycoaldehydye reversible transport, periplasmatic, no gene assigned.
- D-glucose [extracellular] <=> D-glucose [periplasm]. D-glucose diffusion extracellular to periplasm, no gene assigned.
- ATP [cytoplasm] + D-glucose [periplasm] + H2O [cytoplasm] => ADP [cytoplasm] + D-glucose [cytoplasm] + H+ [cytoplasm] + phosphate [cytoplasm]. D-glucose transport via ABC system, periplasmatic (EC 3.6.3.17), no gene assigned.
- D-glucose [periplasm] + Phosphoenolpyruvate [cytoplasm] => D-Glucose 6-phosphate [cytoplasm] + Pyruvate [cytoplasm]. D-glucose transport via PEP:Pyr PTS, periplasmatic, no gene assigned.
- D-glucose [periplasm] + H+ [periplasm] => D-glucose [cytoplasm] + H+ [cytoplasm]. D-glucose transport in via proton symport, periplasmatic, no gene assigned.
- L-glutamine [extracellular] <=> L-glutamine [periplasm]. L-glutamine diffusion extracellular to periplasm, no gene assigned.
- L-glutamate [extracellular] <=> L-glutamate [periplasm]. L-glutamate diffusion extracellular to periplasm, no gene assigned.
- L-glutamate [periplasm] + Sodium [periplasm] => L-glutamate [cytoplasm] + Sodium [cytoplasm]. Major Facilitator (Mfs) Tcdb:2.A.18.6.3, periplasmatic, no gene assigned.
- Glycyl-L-asparagine [extracellular] <=> Glycyl-L-asparagine [periplasm]. Glycyl-L-asparagine diffusion extracellular to periplasm, no gene assigned.
- ATP [cytoplasm] + Glycyl-L-asparagine [periplasm] + H2O [cytoplasm] => ADP [cytoplasm] + Glycyl-L-asparagine [cytoplasm] + H+ [cytoplasm] + phosphate [cytoplasm]. Glycyl-L-asparagine transport via ABC system, periplasmatic, no gene assigned.
- Glycyl-L-aspartate [extracellular] <=> Glycyl-L-aspartate [periplasm]. Glycyl-L-aspartate diffusion extracellular to periplasm, no gene assigned.
- ATP [cytoplasm] + Glycyl-L-aspartate [periplasm] + H2O [cytoplasm] => ADP [cytoplasm] + Glycyl-L-aspartate [cytoplasm] + H+ [cytoplasm] + phosphate [cytoplasm]. Glycyl-L-aspartate transport via ABC system, periplasmatic, no gene assigned.
- glycine betaine [extracellular] <=> glycine betaine [periplasm]. glycine betaine diffusion extracellular to periplasm, no gene assigned.
- ATP [cytoplasm] + glycine betaine [periplasm] + H2O [cytoplasm] => ADP [cytoplasm] + glycine betaine [cytoplasm] + H+ [cytoplasm] + phosphate [cytoplasm]. Glycine betaine transport via ABC system, periplasmatic, no gene assigned.
- Gly-Cys [extracellular] <=> Gly-Cys [periplasm]. Gly-Cys diffusion extracellular to periplasm, no gene assigned.
- ATP [cytoplasm] + Gly-Cys [periplasm] + H2O [cytoplasm] => ADP [cytoplasm] + Gly-Cys [cytoplasm] + H+ [cytoplasm] + phosphate [cytoplasm]. Gly-Cys ABC transporter, periplasmatic, no gene assigned.
- Glycerol [extracellular] <=> Glycerol [periplasm]. Glycerol diffusion extracellular to periplasm, no gene assigned.
- Glycerol [cytoplasm] <=> Glycerol [periplasm]. Glycerol Transport via Channel, periplasmatic, no gene assigned.
- Glycyl-L-glutamine [extracellular] <=> Glycyl-L-glutamine [periplasm]. Glycyl-L-glutamine diffusion extracellular to periplasm, no gene assigned.
- ATP [cytoplasm] + Glycyl-L-glutamine [periplasm] + H2O [cytoplasm] => ADP [cytoplasm] + Glycyl-L-glutamine [cytoplasm] + H+ [cytoplasm] + phosphate [cytoplasm]. Glycyl-L-glutamine transport via ABC system, periplasmatic, no gene assigned.
- Glycyl-L-glutamate [extracellular] <=> Glycyl-L-glutamate [periplasm]. Glycyl-L-glutamate diffusion extracellular to periplasm, no gene assigned.
- ATP [cytoplasm] + Glycyl-L-glutamate [periplasm] + H2O [cytoplasm] => ADP [cytoplasm] + Glycyl-L-glutamate [cytoplasm] + H+ [cytoplasm] + phosphate [cytoplasm]. Glycyl-L-glutamate transport via ABC system, periplasmatic, no gene assigned.
- Glycylleucine [extracellular] <=> Glycylleucine [periplasm]. Glycylleucine diffusion extracellular to periplasm, no gene assigned.
- Glycylleucine [periplasm] + H+ [periplasm] => Glycylleucine [cytoplasm] + H+ [cytoplasm]. Transport of Glycylleucine by the Apical Pept1 Amino Acid Transporters, periplasmatic, no gene assigned.
- Glycyl-L-methionine [extracellular] <=> Glycyl-L-methionine [periplasm]. Glycyl-L-methionine diffusion extracellular to periplasm, no gene assigned.
- ATP [cytoplasm] + Glycyl-L-methionine [periplasm] + H2O [cytoplasm] => ADP [cytoplasm] + Glycyl-L-methionine [cytoplasm] + H+ [cytoplasm] + phosphate [cytoplasm]. Glycyl-L-methionine transport via ABC system, periplasmatic, no gene assigned.
- Glycylphenylalanine [extracellular] <=> Glycylphenylalanine [periplasm]. Glycylphenylalanine diffusion extracellular to periplasm, no gene assigned.
- ATP [cytoplasm] + Glycylphenylalanine [periplasm] + H2O [cytoplasm] => ADP [cytoplasm] + Glycylphenylalanine [cytoplasm] + H+ [cytoplasm] + phosphate [cytoplasm]. Glycyl-L-phenylalanine transport via ABC system, periplasmatic, no gene assigned.
- Glycylproline [extracellular] <=> Glycylproline [periplasm]. Glycylproline diffusion extracellular to periplasm, no gene assigned.
- ATP [cytoplasm] + Glycylproline [periplasm] + H2O [cytoplasm] => ADP [cytoplasm] + Glycylproline [cytoplasm] + H+ [cytoplasm] + phosphate [cytoplasm]. Glycyl-L-proline transport via ABC system, periplasmatic, no gene assigned.
- Glycyl-L-tyrosine [extracellular] <=> Glycyl-L-tyrosine [periplasm]. Glycyl-L-tyrosine diffusion extracellular to periplasm, no gene assigned.
- ATP [cytoplasm] + Glycyl-L-tyrosine [periplasm] + H2O [cytoplasm] => ADP [cytoplasm] + Glycyl-L-tyrosine [cytoplasm] + H+ [cytoplasm] + phosphate [cytoplasm]. Glycyl-L-tyrosine transport via ABC system, periplasmatic, no gene assigned.
- Glycine [extracellular] <=> Glycine [periplasm]. Glycine diffusion extracellular to periplasm, no gene assigned.
- Glycine [periplasm] + Sodium [periplasm] <=> Glycine [cytoplasm] + Sodium [cytoplasm]. glycine reversible transport via sodium symport, periplasmatic, no gene assigned.